Chlorophyll biosynthesis in Methyloversatilis universalis FAM5

Class: Porphyrin-containing compound metabolism. Proteins placed by automatic annotation (unreviewed entries).

Member: magnesium-protoporphyrin IX monomethyl ester (oxidative) cyclase (EC 1.14.13.81). Genes: acsF (METUNv1_03966, F5RI16)
  Mg-protoporphyrin IX 13-monomethyl ester + 3 NADPH + 3 O2 + 2 H(+) = 3,8-divinyl protochlorophyllide a + 3 NADP(+) + 5 H2O [RHEA:33235]
